Oxidative phosphorylation in Rheinheimera tangshanensis

Class: Energy metabolism. Proteins placed by automatic annotation (unreviewed entries).

Member: cytochrome-c oxidase (EC 7.1.1.9). Genes: ctaD (FU839_15180, A0A5C8LSI8), ccoN (FU839_12890, A0A5C8LW72)
  4 Fe(II)-[cytochrome c] + O2 + 8 H(+)(in) = 4 Fe(III)-[cytochrome c] + 2 H2O + 4 H(+)(out) [RHEA:11436]
Other members. Genes: ccoP (FU839_12875, A0A5C8LTE4)
